Glycerolipid metabolism - Spongiibacter sp. IMCC21906
KEGG pathway spoi00561
Organism: Spongiibacter sp. IMCC21906 (Prokaryotes > Bacteria > other Gammaproteobacteria > Spongiibacter)
The steps and any description are KEGG's general ones. This genome's genes are matched to them by orthology.
Class: Metabolism > Lipid metabolism

Acylglycerol degradation (module M00098, complete in this genome):
Step 1: Triacylglycerol => 1,2-Diacyl-sn-glycerol. Triacylglycerol + H2O <=> 1,2-Diacyl-sn-glycerol + Fatty acid (R02250, EC 3.1.1.3). Catalysed by TAG lipase / steryl ester hydrolase / phospholipase A2 / LPA acyltransferase: IMCC21906_01023, IMCC21906_01799, IMCC21906_01390.
Step 2: 1,2-Diacyl-sn-glycerol => 1-Acylglycerol. 1,2-Diacyl-sn-glycerol + H2O <=> 1-Acylglycerol + Fatty acid (R02687, EC 3.1.1.3). Catalysed by TAG lipase / steryl ester hydrolase / phospholipase A2 / LPA acyltransferase: IMCC21906_01023, IMCC21906_01799, IMCC21906_01390.
Step 3: 1-Acylglycerol => Glycerol. 1-Acylglycerol + H2O <=> Glycerol + Fatty acid (R01351, EC 3.1.1.23). Catalysed by acylglycerol lipase: IMCC21906_01389.

Further reactions:
  sn-Glycerol 3-phosphate => 1-Acyl-sn-glycerol 3-phosphate. sn-Glycerol 3-phosphate + Acyl-CoA <=> 1-Acyl-sn-glycerol 3-phosphate + CoA (R00851, EC 2.3.1.15). Catalysed by glycerol-3-phosphate O-acyltransferase: IMCC21906_01388, IMCC21906_01544, IMCC21906_01000.
  1-Acyl-sn-glycerol 3-phosphate => Phosphatidate. Phosphatidate + CoA <=> 1-Acyl-sn-glycerol 3-phosphate + Acyl-CoA (R02241, EC 2.3.1.51). Catalysed by 1-acyl-sn-glycerol-3-phosphate acyltransferase: IMCC21906_00434; TAG lipase / steryl ester hydrolase / phospholipase A2 / LPA acyltransferase: IMCC21906_01023, IMCC21906_01799, IMCC21906_01390.
  1,2-Diacyl-sn-glycerol => Triacylglycerol. Triacylglycerol + CoA <=> 1,2-Diacyl-sn-glycerol + Acyl-CoA (R02251, EC 2.3.1.20). Catalysed by wax synthase / diacylglycerol O-acyltransferase: IMCC21906_01627, IMCC21906_02776, IMCC21906_02467, IMCC21906_01065, IMCC21906_00999, IMCC21906_01391.
  UDP-glucose => UDP-6-sulfoquinovose. UDP-glucose + Sulfite <=> UDP-6-sulfoquinovose + H2O (R05775, EC 3.13.1.1). Catalysed by UDP-sulfoquinovose synthase: IMCC21906_01045.
  Glycerol => sn-Glycerol 3-phosphate. ATP + Glycerol <=> ADP + sn-Glycerol 3-phosphate (R00847, EC 2.7.1.30). Catalysed by glycerol kinase: IMCC21906_01818.
  1,2-Diacyl-sn-glycerol => Phosphatidate. ATP + 1,2-Diacyl-sn-glycerol <=> ADP + Phosphatidate (R02240, EC 2.7.1.107). Catalysed by diacylglycerol kinase (ATP): IMCC21906_00961.
  1,2-Diacyl-sn-glycerol => 1,2-Diacyl-3-alpha-D-glucosyl-sn-glycerol. UDP-glucose + 1,2-Diacyl-sn-glycerol <=> UDP + 1,2-Diacyl-3-alpha-D-glucosyl-sn-glycerol (R10850, EC 2.4.1.337). Catalysed by 1,2-diacylglycerol 3-alpha-glucosyltransferase: IMCC21906_03235.
  D-Glyceraldehyde <=> D-Glycerate. D-Glyceraldehyde + NAD+ + H2O <=> D-Glycerate + NADH + H+ (R01752, EC 1.2.1.3). Catalysed by aldehyde dehydrogenase (NAD+): IMCC21906_02563.
  D-Glycerate => 3-Phospho-D-glycerate. ATP + D-Glycerate <=> ADP + 3-Phospho-D-glycerate (R01514, EC 2.7.1.31). Catalysed by D-glycerate 3-kinase: IMCC21906_00855.
  Glycerol <=> D-Glyceraldehyde. Glycerol + NADP+ <=> D-Glyceraldehyde + NADPH + H+ (R01041, EC 1.1.1.2). Catalysed by alcohol dehydrogenase (NADP+): IMCC21906_00204.
  Acyl-[acyl-carrier protein] => Acyl phosphate. Acyl-[acyl-carrier protein] + Orthophosphate <=> Acyl phosphate + Acyl-carrier protein (R12240, EC 2.3.1.274). Catalysed by phosphate acyltransferase: IMCC21906_02159.

Modules complete in this genome:
  Acylglycerol degradation (M00098)
